Pathway: Novobiocin biosynthesis - Aminithiophilus ramosus
KEGG pathway aram00401
Organism: Aminithiophilus ramosus (Prokaryotes > Bacteria > Synergistota > Aminithiophilus)
The steps and any description are KEGG's general ones. This genome's genes are matched to them by orthology.
Class: Metabolism > Biosynthesis of other secondary metabolites

## Reactions
- L-Tyrosine <=> 3-(4-Hydroxyphenyl)pyruvate. L-Tyrosine + 2-Oxoglutarate <=> 3-(4-Hydroxyphenyl)pyruvate + L-Glutamate (R00734, EC 2.6.1.1, 2.6.1.9). Catalysed by aspartate aminotransferase: KAR29_11830; histidinol-phosphate aminotransferase: hisC (KAR29_13770), KAR29_02915, hisC (KAR29_07005).
- Prephenate => 3-(4-Hydroxyphenyl)pyruvate. Prephenate + NAD+ <=> 3-(4-Hydroxyphenyl)pyruvate + CO2 + NADH + H+ (R01728, EC 1.3.1.12). Catalysed by prephenate dehydrogenase: KAR29_10680.
